Valine, leucine and isoleucine degradation - Dactylosporangium vinaceum NRRL B-16297
KEGG pathway dvc00280
Organism: Dactylosporangium vinaceum NRRL B-16297 (Prokaryotes > Bacteria > Actinomycetota > Dactylosporangium)
Projected from a reference pathway through KEGG orthologs, so not all of it need apply to this organism.
Class: Metabolism > Amino acid metabolism

Leucine degradation, leucine => acetoacetate + acetyl-CoA (module M00036, partly present)
1) L-Leucine <=> 4-Methyl-2-oxopentanoate. L-Leucine + 2-Oxoglutarate <=> 4-Methyl-2-oxopentanoate + L-Glutamate (R01090, EC 2.6.1.42). Catalysed by branched-chain amino acid aminotransferase: Dvina_07935, Dvina_46435, Dvina_50490.
2) 4-Methyl-2-oxopentanoate + Enzyme N6-(lipoyl)lysine => [Dihydrolipoyllysine-residue (2-methylpropanoyl)transferase] S-(3-methylbutanoyl)dihydrolipoyllysine. 4-Methyl-2-oxopentanoate + Thiamin diphosphate <=> 3-Methyl-1-hydroxybutyl-ThPP + CO2 (R07601, EC 1.2.4.4). Catalysed by 2-oxoisovalerate dehydrogenase E1 component subunit alpha: pdhA (Dvina_00495), Dvina_09120, pdhA (Dvina_26285); 2-oxoisovalerate dehydrogenase E1 component subunit beta: Dvina_00490, Dvina_26280; 2-oxoisovalerate dehydrogenase E1 component: Dvina_45200. Then: 3-Methyl-1-hydroxybutyl-ThPP + Enzyme N6-(lipoyl)lysine <=> [Dihydrolipoyllysine-residue (2-methylpropanoyl)transferase] S-(3-methylbutanoyl)dihydrolipoyllysine + Thiamin diphosphate (R07602, EC 1.2.4.4). Catalysed by 2-oxoisovalerate dehydrogenase E1 component subunit alpha: pdhA, Dvina_09120; 2-oxoisovalerate dehydrogenase E1 component subunit beta: Dvina_00490, Dvina_26280; 2-oxoisovalerate dehydrogenase E1 component: Dvina_45200.
3) [Dihydrolipoyllysine-residue (2-methylpropanoyl)transferase] S-(3-methylbutanoyl)dihydrolipoyllysine => 3-Methylbutanoyl-CoA + Enzyme N6-(dihydrolipoyl)lysine. 3-Methylbutanoyl-CoA + Enzyme N6-(dihydrolipoyl)lysine <=> CoA + [Dihydrolipoyllysine-residue (2-methylpropanoyl)transferase] S-(3-methylbutanoyl)dihydrolipoyllysine (R04097, EC 2.3.1.168). Catalysed by 2-oxoisovalerate dehydrogenase E2 component (dihydrolipoyl transacylase): Dvina_00485, Dvina_26275.
4) Enzyme N6-(dihydrolipoyl)lysine => Enzyme N6-(lipoyl)lysine. Enzyme N6-(dihydrolipoyl)lysine + NAD+ <=> Enzyme N6-(lipoyl)lysine + NADH + H+ (R07618, EC 1.8.1.4). Catalysed by dihydrolipoyl dehydrogenase: lpdA (Dvina_44460), lpdA (Dvina_44885).
5) From the product of step 3: 3-Methylbutanoyl-CoA => 3-Methylcrotonyl-CoA. 3-Methylbutanoyl-CoA + FAD <=> 3-Methylcrotonyl-CoA + FADH2 (R04095, EC 1.3.8.7). Catalysed by acyl-CoA dehydrogenase: Dvina_02950, Dvina_09580, Dvina_12735, Dvina_12800.
6) 3-Methylcrotonyl-CoA => 3-Methylglutaconyl-CoA. Reaction R04138. No gene is listed for this step.
7) 3-Methylglutaconyl-CoA <=> (S)-3-Hydroxy-3-methylglutaryl-CoA. Reaction R02085. No gene is listed for this step.
8) (S)-3-Hydroxy-3-methylglutaryl-CoA => Acetoacetate. (S)-3-Hydroxy-3-methylglutaryl-CoA <=> Acetyl-CoA + Acetoacetate (R01360, EC 4.1.3.4). Catalysed by hydroxymethylglutaryl-CoA lyase: Dvina_00170, Dvina_15520.

Propanoyl-CoA metabolism, propanoyl-CoA => succinyl-CoA (module M00741, partly present)
1) Propanoyl-CoA => (S)-Methylmalonyl-CoA. ATP + Propanoyl-CoA + HCO3- <=> ADP + Orthophosphate + (S)-Methylmalonyl-CoA (R01859, EC 6.4.1.3). Catalysed by acetyl-CoA/propionyl-CoA/long-chain acyl-CoA carboxylase, biotin carboxylase, biotin carboxyl carrier protein: Dvina_04870; propionyl-CoA/long-chain acyl-CoA carboxylase carboxyl transferase subunit: Dvina_04910.
2) (S)-Methylmalonyl-CoA <=> (R)-Methylmalonyl-CoA. (R)-Methylmalonyl-CoA <=> (S)-Methylmalonyl-CoA (R02765, EC 5.1.99.1). Catalysed by methylmalonyl-CoA/ethylmalonyl-CoA epimerase: mce (Dvina_07610).
3) (R)-Methylmalonyl-CoA <=> Succinyl-CoA (R00833, EC 5.4.99.2). Catalysed by methylmalonyl-CoA mutase: scpA (Dvina_13265), Dvina_13270.

Further reactions
  L-Leucine <=> 4-Methyl-2-oxopentanoate. L-Leucine + H2O + NAD+ <=> 4-Methyl-2-oxopentanoate + Ammonia + NADH + H+ (R01088, EC 1.4.1.9). Catalysed by leucine dehydrogenase: Dvina_22340.
  3-Methyl-2-oxobutanoic acid + Thiamin diphosphate => 2-Methyl-1-hydroxypropyl-ThPP. 3-Methyl-2-oxobutanoic acid + Thiamin diphosphate <=> 2-Methyl-1-hydroxypropyl-ThPP + CO2 (R07599, EC 1.2.4.4). Catalysed by 2-oxoisovalerate dehydrogenase E1 component subunit alpha: pdhA, Dvina_09120; 2-oxoisovalerate dehydrogenase E1 component subunit beta: Dvina_00490, Dvina_26280; 2-oxoisovalerate dehydrogenase E1 component: Dvina_45200.
  2-Methyl-1-hydroxypropyl-ThPP + Enzyme N6-(lipoyl)lysine <=> [Dihydrolipoyllysine-residue (2-methylpropanoyl)transferase] S-(2-methylpropanoyl)dihydrolipoyllysine + Thiamin diphosphate (R07600, EC 1.2.4.4). Catalysed by 2-oxoisovalerate dehydrogenase E1 component subunit alpha: pdhA, Dvina_09120; 2-oxoisovalerate dehydrogenase E1 component subunit beta: Dvina_00490, Dvina_26280; 2-oxoisovalerate dehydrogenase E1 component: Dvina_45200.
  (S)-3-Methyl-2-oxopentanoic acid + Thiamin diphosphate => 2-Methyl-1-hydroxybutyl-ThPP. (S)-3-Methyl-2-oxopentanoic acid + Thiamin diphosphate <=> 2-Methyl-1-hydroxybutyl-ThPP + CO2 (R07603, EC 1.2.4.4). Catalysed by 2-oxoisovalerate dehydrogenase E1 component subunit alpha: pdhA, Dvina_09120; 2-oxoisovalerate dehydrogenase E1 component subunit beta: Dvina_00490, Dvina_26280; 2-oxoisovalerate dehydrogenase E1 component: Dvina_45200.
  Enzyme N6-(lipoyl)lysine + 2-Methyl-1-hydroxybutyl-ThPP => [Dihydrolipoyllysine-residue (2-methylpropanoyl)transferase] S-(2-methylbutanoyl)dihydrolipoyllysine + Thiamin diphosphate. 2-Methyl-1-hydroxybutyl-ThPP + Enzyme N6-(lipoyl)lysine <=> [Dihydrolipoyllysine-residue (2-methylpropanoyl)transferase] S-(2-methylbutanoyl)dihydrolipoyllysine + Thiamin diphosphate (R07604, EC 1.2.4.4). Catalysed by 2-oxoisovalerate dehydrogenase E1 component subunit alpha: pdhA, Dvina_09120; 2-oxoisovalerate dehydrogenase E1 component subunit beta: Dvina_00490, Dvina_26280; 2-oxoisovalerate dehydrogenase E1 component: Dvina_45200.
  [Dihydrolipoyllysine-residue (2-methylpropanoyl)transferase] S-(2-methylbutanoyl)dihydrolipoyllysine => (S)-2-Methylbutanoyl-CoA + Enzyme N6-(dihydrolipoyl)lysine. (S)-2-Methylbutanoyl-CoA + Enzyme N6-(dihydrolipoyl)lysine <=> CoA + [Dihydrolipoyllysine-residue (2-methylpropanoyl)transferase] S-(2-methylbutanoyl)dihydrolipoyllysine (R03174, EC 2.3.1.168). Catalysed by 2-oxoisovalerate dehydrogenase E2 component (dihydrolipoyl transacylase): Dvina_00485, Dvina_26275.
  (S)-2-Methylbutanoyl-CoA => 2-Methylbut-2-enoyl-CoA. (S)-2-Methylbutanoyl-CoA + Acceptor <=> 2-Methylbut-2-enoyl-CoA + Reduced acceptor (R03172, EC 1.3.8.5, 1.3.8.7). Catalysed by acyl-CoA dehydrogenase: Dvina_02950, Dvina_09580, Dvina_12735, Dvina_12800; short-chain 2-methylacyl-CoA dehydrogenase: Dvina_00190.
  2-Methylbut-2-enoyl-CoA => (2S,3S)-3-Hydroxy-2-methylbutanoyl-CoA. (2S,3S)-3-Hydroxy-2-methylbutanoyl-CoA <=> 2-Methylbut-2-enoyl-CoA + H2O (R04204, EC 4.2.1.17). Catalysed by enoyl-CoA hydratase: Dvina_07720; 3-hydroxyacyl-CoA dehydrogenase / enoyl-CoA hydratase / 3-hydroxybutyryl-CoA epimerase: Dvina_18445, Dvina_27630.
  (2S,3S)-3-Hydroxy-2-methylbutanoyl-CoA <=> 2-Methylacetoacetyl-CoA. (2S,3S)-3-Hydroxy-2-methylbutanoyl-CoA + NAD+ <=> 2-Methylacetoacetyl-CoA + NADH + H+ (R04203, EC 1.1.1.35). Catalysed by 3-hydroxyacyl-CoA dehydrogenase / enoyl-CoA hydratase / 3-hydroxybutyryl-CoA epimerase: Dvina_18445, Dvina_27630.
  2-Methylacetoacetyl-CoA => Propanoyl-CoA + Acetyl-CoA. Propanoyl-CoA + Acetyl-CoA <=> CoA + 2-Methylacetoacetyl-CoA (R00927, EC 2.3.1.16). Catalysed by acetyl-CoA acyltransferase: Dvina_09355, Dvina_12705, Dvina_12820, Dvina_21450.
  Acetyl-CoA <=> Acetoacetyl-CoA. 2 Acetyl-CoA <=> CoA + Acetoacetyl-CoA (R00238, EC 2.3.1.16, 2.3.1.9). Catalysed by acetyl-CoA C-acetyltransferase: Dvina_07615, Dvina_14570, Dvina_14575, Dvina_21465, Dvina_27635, Dvina_49060, Dvina_52350; acetyl-CoA acyltransferase: Dvina_09355, Dvina_12705, Dvina_12820, Dvina_21450.
  [Dihydrolipoyllysine-residue (2-methylpropanoyl)transferase] S-(2-methylpropanoyl)dihydrolipoyllysine => 2-Methylpropanoyl-CoA + Enzyme N6-(dihydrolipoyl)lysine. 2-Methylpropanoyl-CoA + Enzyme N6-(dihydrolipoyl)lysine <=> CoA + [Dihydrolipoyllysine-residue (2-methylpropanoyl)transferase] S-(2-methylpropanoyl)dihydrolipoyllysine (R02662, EC 2.3.1.168). Catalysed by 2-oxoisovalerate dehydrogenase E2 component (dihydrolipoyl transacylase): Dvina_00485, Dvina_26275.
  2-Methylpropanoyl-CoA => 2-Methylprop-2-enoyl-CoA. 2-Methylpropanoyl-CoA + Acceptor <=> 2-Methylprop-2-enoyl-CoA + Reduced acceptor (R02661, EC 1.3.8.5, 1.3.8.7). Catalysed by acyl-CoA dehydrogenase: Dvina_02950, Dvina_09580, Dvina_12735, Dvina_12800; short-chain 2-methylacyl-CoA dehydrogenase: Dvina_00190.
  2-Methylprop-2-enoyl-CoA => (S)-3-Hydroxyisobutyryl-CoA. 2-Methylprop-2-enoyl-CoA + H2O <=> (S)-3-Hydroxyisobutyryl-CoA (R04224, EC 4.2.1.17). Catalysed by enoyl-CoA hydratase: Dvina_07720; 3-hydroxyacyl-CoA dehydrogenase / enoyl-CoA hydratase / 3-hydroxybutyryl-CoA epimerase: Dvina_18445, Dvina_27630.
  (S)-3-Hydroxyisobutyrate <=> (S)-Methylmalonate semialdehyde. (S)-3-Hydroxyisobutyrate + NAD+ <=> (S)-Methylmalonate semialdehyde + NADH + H+ (R05066, EC 1.1.1.31). Catalysed by 3-hydroxyisobutyrate dehydrogenase: Dvina_15230.
  (S)-Methylmalonate semialdehyde => Methylmalonate. (S)-Methylmalonate semialdehyde + NAD+ + H2O <=> Methylmalonate + NADH + H+ (R03869, EC 1.2.1.3). Catalysed by aldehyde dehydrogenase (NAD+): Dvina_04750, Dvina_42740.
  3-Methylcrotonyl-CoA <=> 3-Hydroxyisovaleryl-CoA. 3-Hydroxyisovaleryl-CoA <=> 3-Methylcrotonyl-CoA + H2O (R04137, EC 4.2.1.17). Catalysed by enoyl-CoA hydratase: Dvina_07720; 3-hydroxyacyl-CoA dehydrogenase / enoyl-CoA hydratase / 3-hydroxybutyryl-CoA epimerase: Dvina_18445, Dvina_27630.
  Acetoacetate => Acetoacetyl-CoA. ATP + Acetoacetate + CoA <=> AMP + Diphosphate + Acetoacetyl-CoA (R01357, EC 6.2.1.16). Catalysed by acetoacetyl-CoA synthetase: Dvina_24625, Dvina_48760.
  L-Valine <=> 3-Methyl-2-oxobutanoic acid. L-Valine + 2-Oxoglutarate <=> 3-Methyl-2-oxobutanoic acid + L-Glutamate (R01214, EC 2.6.1.42). Catalysed by branched-chain amino acid aminotransferase: Dvina_07935, Dvina_46435, Dvina_50490.
  L-Valine <=> 3-Methyl-2-oxobutanoic acid. L-Valine + H2O + NAD+ <=> 3-Methyl-2-oxobutanoic acid + Ammonia + NADH + H+ (R01434, EC 1.4.1.23, 1.4.1.9). Catalysed by leucine dehydrogenase: Dvina_22340; valine dehydrogenase (NAD+): Dvina_52190.
  2-Methyl-3-oxopropanoate => Propanoyl-CoA. 2-Methyl-3-oxopropanoate + CoA + NAD+ <=> Propanoyl-CoA + CO2 + NADH + H+ (R00922, EC 1.2.1.27). Catalysed by malonate-semialdehyde dehydrogenase (acetylating) / methylmalonate-semialdehyde dehydrogenase: Dvina_13045.
  L-Isoleucine <=> (S)-3-Methyl-2-oxopentanoic acid. L-Isoleucine + 2-Oxoglutarate <=> (S)-3-Methyl-2-oxopentanoic acid + L-Glutamate (R02199, EC 2.6.1.42). Catalysed by branched-chain amino acid aminotransferase: Dvina_07935, Dvina_46435, Dvina_50490.
  L-3-Aminoisobutanoate <=> (S)-Methylmalonate semialdehyde. L-3-Aminoisobutanoate + 2-Oxoglutarate <=> (S)-Methylmalonate semialdehyde + L-Glutamate (R04188, EC 2.6.1.22). Catalysed by 4-aminobutyrate aminotransferase / (S)-3-amino-2-methylpropionate transaminase / 5-aminovalerate transaminase: gabT (Dvina_48630).
